Organism: Bradyrhizobium frederickii. Proteins placed by automatic annotation (unreviewed entries).

Sub-pathway: 1-deoxy-D-xylulose 5-phosphate from D-glyceraldehyde 3-phosphate and pyruvate
Step 1 of 1: 1-deoxy-D-xylulose-5-phosphate synthase (EC 2.2.1.7). Genes: dxs (E4K66_01520, A0A4Y9LI98)
  D-glyceraldehyde 3-phosphate + pyruvate + H(+) = 1-deoxy-D-xylulose 5-phosphate + CO2 [RHEA:12605]

Pathway: 1-deoxy-D-xylulose 5-phosphate biosynthesis (metabolic intermediate biosynthesis) in Bradyrhizobium frederickii.
